A KEGG organism pathway
Organism: Candidatus Mycobacterium wuenschmannii (Prokaryotes > Bacteria > Actinomycetota > Mycobacterium)
Genes are placed on KEGG's reference pathway by orthology. The organism may not use every step.

[Reactions]
* D-Glucose 1-phosphate => dTDP-glucose. dTTP + D-Glucose 1-phosphate <=> Diphosphate + dTDP-glucose (R02328, EC 2.7.7.24). Catalysed by glucose-1-phosphate thymidylyltransferase: rfbA (PT015_20095).
* dTDP-glucose => dTDP-4-oxo-6-deoxy-D-glucose. dTDP-glucose <=> dTDP-4-oxo-6-deoxy-D-glucose + H2O (R06513, EC 4.2.1.46). Catalysed by dTDP-glucose 4,6-dehydratase: rfbB (PT015_22705).

The pathway described above: Acarbose and validamycin biosynthesis - Candidatus Mycobacterium wuenschmannii
KEGG pathway mwu00525
Class: Metabolism > Biosynthesis of other secondary metabolites
